5-phospho-alpha-D-ribose 1-diphosphate biosynthesis in Pseudaestuariivita atlantica

Class: Metabolic intermediate biosynthesis. Proteins placed by automatic annotation (unreviewed entries).

Sub-pathway: 5-phospho-alpha-D-ribose 1-diphosphate from D-ribose 5-phosphate (route I)
Step 1 of 1: ribose-phosphate diphosphokinase (EC 2.7.6.1). Genes: prs (ATO11_16365, A0A0L1JLK3)
  D-ribose 5-phosphate + ATP = 5-phospho-alpha-D-ribose 1-diphosphate + AMP + H(+) [RHEA:15609]

Sub-pathway: 5-phospho-alpha-D-ribose 1-diphosphate from D-ribose 5-phosphate (route II)
Step 3 of 3: ribose 1,5-bisphosphate phosphokinase (EC 2.7.4.23). Genes: phnN (ATO11_08415, A0A0L1JR92)
  alpha-D-ribose 1,5-bisphosphate + ATP = 5-phospho-alpha-D-ribose 1-diphosphate + ADP [RHEA:20109]

Not placed at a step:
Member: phosphopentomutase (EC 5.4.2.7). Genes: deoB (ATO11_00570, A0A0L1JU11)
  alpha-D-ribose 1-phosphate = D-ribose 5-phosphate [RHEA:18793]
  2-deoxy-alpha-D-ribose 1-phosphate = 2-deoxy-D-ribose 5-phosphate [RHEA:27658]
